Methionine Metabolism in Desulfovibrio bizertensis DSM 18034
Subsystem of EMBL GEMs Desulfovibrio bizertensis DSM 18034, a genome-scale metabolic model of Desulfovibrio bizertensis DSM 18034. It holds 5 reactions and 5 genes.
The model file names no subsystems; reactions are grouped by the subsystem or pathway that their identifiers have in BiGG, VMH, KEGG or MetaCyc, so a group may be only a fragment of its pathway.

1. Adenosylhomocysteinase, EC 3.3.1.1
   S-Adenosyl-L-homocysteine + H2O ⇌ Adenosine + L-Homocysteine  (cytosol)
   Genes: WP_078685252.1

2. Methionine synthase, EC 2.1.1.13
   5-Methyltetrahydrofolate + L-Homocysteine → H+ + L-Methionine + 5,6,7,8-Tetrahydrofolate  (cytosol)
   Genes: WP_078684974.1

3. Methionine adenosyltransferase, EC 2.5.1.6
   ATP + H2O + L-Methionine → S-Adenosyl-L-methionine + Phosphate + Diphosphate  (cytosol)
   Genes: WP_078685238.1

4. Methionine oxidation 2 (spontaneous)
   Hydrogen peroxide + L-Methionine → H2O + L-methionine-R-sulfoxide  (cytosol)
   Genes: none (spontaneous)

5. L-methionine-R-sulfoxide reductase, EC 1.8.4.14
   L-methionine-R-sulfoxide + Reduced thioredoxin → H2O + L-Methionine + Oxidized thioredoxin  (cytosol)
   Genes: WP_078685703.1 or (WP_078684690.1 and WP_078685703.1)

Genes: WP_078685252.1, WP_078685238.1, WP_078684974.1, WP_078685703.1, WP_078684690.1